Polyketide sugar unit biosynthesis - Mycolicibacterium madagascariense
KEGG pathway mmag00523
Organism: Mycolicibacterium madagascariense (Prokaryotes > Bacteria > Actinomycetota > Mycolicibacterium)
The steps and any description are KEGG's general ones. This genome's genes are matched to them by orthology.
Class: Metabolism > Metabolism of terpenoids and polyketides

dTDP-L-Rha biosynthesis, Glc-1P => dTDP-L-Rha (module M00793, complete in this genome)
Step 1: D-Glucose 1-phosphate => dTDP-glucose. dTTP + D-Glucose 1-phosphate <=> Diphosphate + dTDP-glucose (R02328, EC 2.7.7.24). Catalysed by glucose-1-phosphate thymidylyltransferase: rfbA (MMAD_48210), rmlA (MMAD_06710).
Step 2: dTDP-glucose => dTDP-4-oxo-6-deoxy-D-glucose. dTDP-glucose <=> dTDP-4-oxo-6-deoxy-D-glucose + H2O (R06513, EC 4.2.1.46). Catalysed by dTDP-glucose 4,6-dehydratase: MMAD_10470.
Step 3: dTDP-4-oxo-6-deoxy-D-glucose <=> dTDP-4-dehydro-beta-L-rhamnose (R06514, EC 5.1.3.13). Catalysed by dTDP-4-dehydrorhamnose 3,5-epimerase/reductase: MMAD_10460.
Step 4: dTDP-4-dehydro-beta-L-rhamnose => dTDP-L-rhamnose. dTDP-L-rhamnose + NADP+ <=> dTDP-4-dehydro-beta-L-rhamnose + NADPH + H+ (R02777, EC 1.1.1.133). Catalysed by dTDP-4-dehydrorhamnose reductase: MMAD_48180, rmlD (MMAD_14770); dTDP-4-dehydrorhamnose 3,5-epimerase/reductase: MMAD_10460.

Further reactions
dTDP-6-deoxy-beta-L-talose <=> dTDP-L-rhamnose (R10279, EC 5.1.3.25). Catalysed by dTDP-L-rhamnose 4-epimerase: galE3 (MMAD_08960).

Compounds on the reference map, across all species
D-Glucose 1-phosphate; dTDP-4-dehydro-beta-L-rhamnose; dTDP-glucose; dTDP-6-deoxy-beta-L-talose; dTDP-L-rhamnose; dTDP-4-amino-4,6-dideoxy-D-glucose; dTDP-D-glucuronate; dTDP-3,4-dioxo-2,6-dideoxy-D-glucose; dTDP-D-fucose; dTDP-4-dimethylamino-4,6-dideoxy-5-C-methyl-D-allose; dTDP-4-oxo-5-C-methyl-L-rhamnose; dTDP-4-amino-4,6-dideoxy-5-C-methyl-D-allose; dTDP-4-oxo-6-deoxy-D-glucose; dTDP-3-oxo-6-deoxy-D-glucose; dTDP-3-oxo-4,6-dideoxy-D-glucose; dTDP-3-amino-3,4,6-trideoxy-D-glucose; dTDP-D-desosamine; dTDP-6-deoxy-D-allose; dTDP-3-methyl-4-oxo-2,6-dideoxy-L-allose; dTDP-L-mycarose; Maltol; dTDP-L-megosamine; dTDP-L-olivose; dTDP-L-oleandrose; dTDP-4-oxo-2,6-dideoxy-D-glucose; dTDP-3-amino-3,6-dideoxy-D-glucose; dTDP-4-oxo-6-deoxy-D-allose; dTDP-4-oxo-2,6-dideoxy-L-mannose; dTDP-4-oxo-2,6-dideoxy-D-allose; dTDP-D-mycaminose; dTDP-3-amino-2,3,6-trideoxy-4-keto-D-glucose; dTDP-5-dimethyl-L-lyxose; dTDP-3-oxo-2,6-dideoxy-D-glucose; dTDP-2,6-dideoxy-D-kanosamine; dTDP-D-angolosamine; dTDP-4-oxo-2,3,6-trideoxy-D-glucose; dTDP-4-amino-2,3,4,6-tetradeoxy-D-glucose; dTDP-D-forosamine; dTDP-3-methyl-4-oxo-2,6-dideoxy-D-glucose; dTDP-3-amino-3,6-dideoxy-alpha-D-galactopyranose; dTDP-3-dimethylamino-3,6-dideoxy-alpha-D-galactopyranose; dTDP-3-dehydro-6-deoxy-alpha-D-galactopyranose; dTDP-3-acetamido-3,6-dideoxy-alpha-D-galactopyranose; dTDP-alpha-D-fucofuranose; dTDP-3-O-methyl-4-oxo-2,6-dideoxy-L-mannose; dTDP-3-N,N-dimethylamino-2,3,6-trideoxy-4-keto-D-glucose; dTDP-3-N,N-dimethylamino-4-oxo-2,3,6-trideoxy-L-allose; dTDP-4-hydroxyamino-4,6-dideoxy-alpha-D-glucose; dTDP-4-deoxy-4-thio-alpha-D-digitoxose; dTDP-3-O-methyl-beta-L-rhamnose; dTDP-4-oxo-alpha-D-xylose; dTDP-4-oxo-2-deoxy-alpha-D-pentos-2-ene; dTDP-4-oxo-2-deoxy-beta-L-xylose; dTDP-4-amino-2,4-dideoxy-beta-L-xylose; dTDP-4-methylamino-2,4-dideoxy-beta-L-xylose; dTDP-4-ethylamino-3-O-methyl-2,4-dideoxy-L-threo-pentopyranose; dTDP-3-methyl-4-oxo-alpha-D-ribopyranose; dTDP-madurosamine

Modules complete in this genome
dTDP-L-Rha biosynthesis, Glc-1P => dTDP-L-Rha (M00793)

Related pathways
Novobiocin biosynthesis; Amino sugar and nucleotide sugar metabolism; Streptomycin biosynthesis; Biosynthesis of enediyne antibiotics
